# Cellular respiration > glycolysis > cytosolic glycolysis > glyceraldehyde 3-phosphate dehydrogenase activities > NAD-dependent glyceraldehyde 3-phosphate dehydrogenase

Organism: Solanum lycopersicum
Source: MapMan bin assignment (PLAZA 5.0)

Genes assigned to this bin (4):
- GAPC2 (glyceraldehyde-3-phosphate dehydrogenase)
- LOC101255800 (glyceraldehyde-3-phosphate dehydrogenase, cytosolic)
- Solyc03g111010.4
- Solyc05g005820.4

Identifier: 2.1.1.4.1
Parent bin: Cellular respiration > glycolysis > cytosolic glycolysis > glyceraldehyde 3-phosphate dehydrogenase activities
